MapMan bin: Plant reproduction > flowering > floral meristem identity control > regulatory protein (AP1/CAL/FUL)
Species: Cucumis sativus
Database: MapMan bin assignment (MapMan store resource 536)
Identifier: 28.1.4.5
Parent bin: Plant reproduction > flowering > floral meristem identity control

Genes assigned to this bin (3):
- csav3_1g006220
- csav3_4g010080
- csav3_6g033800
